# Protein homeostasis > protein quality control > ER Quality Control (ERQC) machinery > calnexin/calreticulin chaperone system > UDP-glucose glycoprotein glucosyltransferase (UGGT)

Organism: Oropetium thomaeum
Source: MapMan bin assignment (PLAZA 5.0)

Genes assigned to this bin (1):
- Ot_Chr1_g19888

Identifier: 19.1.1.1.2
Parent bin: Protein homeostasis > protein quality control > ER Quality Control (ERQC) machinery > calnexin/calreticulin chaperone system
